MapMan bin: Protein homeostasis > proteolysis > metallopeptidase activities > FtsH endopeptidase activities > FtsH mitochondrial protease complexes > FtsH3/10 matrix-AAA protease heterodimers > component prohibitin
Species: Secale cereale
Database: MapMan bin assignment (PLAZA 5.0)
Identifier: 19.4.5.8.1.2.2
Parent bin: Protein homeostasis > proteolysis > metallopeptidase activities > FtsH endopeptidase activities > FtsH mitochondrial protease complexes > FtsH3/10 matrix-AAA protease heterodimers

Genes assigned to this bin (2):
- GWHGASIY009192
- GWHGASIY031991
